Transport, Outer Membrane in Sphingomonas wittichii RW1
Subsystem of EMBL GEMs Sphingomonas wittichii RW1, a genome-scale metabolic model of Sphingomonas wittichii RW1. It holds 27 reactions and 14 genes.
The model file names no subsystems; reactions are grouped by the subsystem or pathway that their identifiers have in BiGG, VMH, KEGG or MetaCyc, so a group may be only a fragment of its pathway.

- 3,4-Dihydroxybenzoate [extracellular space] <=> 3,4-Dihydroxybenzoate [periplasm]. 3,4DHBZt2, no gene assigned.
- 3-Methylbutanoic acid [extracellular space] <=> 3-Methylbutanoic acid [periplasm]. 3-methylbutanoic acid transport via diffusion (extracellular to periplasm), encoded by WP_012048538.1.
- 3-Oxoadipate [extracellular space] <=> 3-Oxoadipate [periplasm]. 3OXOADPt LPAREN ex RPAREN, no gene assigned.
- 4-Hydroxybenzaldehyde [extracellular space] <=> 4-Hydroxybenzaldehyde [periplasm]. 4-hydroxybenzaldehyde transport via diffusion (extracellular to periplasm), encoded by WP_012048538.1.
- 4-Hydroxybenzoate [extracellular space] <=> 4-Hydroxybenzoate [periplasm]. 4-Hydroxybenzoate transport (extracellular), encoded by WP_012048538.1.
- Arsenate [extracellular space] <=> Arsenate [periplasm]. Arsenate transporter (extracellular to periplasm), encoded by WP_012048538.1.
- Benzyl alcohol [periplasm] <=> Benzyl alcohol [extracellular space]. Benzyl alcohol transport via diffusion (extraorganism to periplasm), encoded by WP_012048538.1.
- Benzoate [extracellular space] <=> Benzoate [periplasm]. Benzoate transport via diffusion (extracellular to periplasm), encoded by WP_012048538.1.
- Dodecanoate (n-C12:0) [extracellular space] => Dodecanoate (n-C12:0) [periplasm]. Fatty acid (dodecanoate) transport via facilitated irreversible diffusion (extracellular to periplasm), encoded by WP_012049977.1.
- Fe-enterobactin [extracellular space] + H+ [periplasm] => H+ [cytosol] + Fe-enterobactin [periplasm]. Fe-enterobactin transport via ton system (extracellular), encoded by (WP_011952971.1 and WP_011952972.1 and WP_012048656.1) or (WP_011952529.1 and WP_011952971.1 and WP_011952972.1 and WP_012048656.1) or (WP_011952971.1 and WP_011952972.1 and WP_012048656.1 and WP_012049765.1).
- Guanine [extracellular space] <=> Guanine [periplasm]. Guanine transport via diffusion (extracellular to periplasm), encoded by WP_012048538.1.
- Hexadecanoate (n-C16:0) [extracellular space] => Hexadecanoate (n-C16:0) [periplasm]. Hexadecanoate transport via facilitated irreversible diffusion (extracellular to periplasm), encoded by WP_012049977.1.
- Hexadecenoate (n-C16:1) [extracellular space] => Hexadecenoate (n-C16:1) [periplasm]. Hexadecenoate transport via facilitated irreversible diffusion (extracellular to periplasm), encoded by WP_012049977.1.
- 4-Hydroxyphenylacetate [extracellular space] <=> 4-Hydroxyphenylacetate [periplasm]. 4-hydroxyphenylacetate transport via diffusion (extracellular to periplasm), encoded by WP_012049495.1.
- Isobutyrate [extracellular space] <=> Isobutyrate [periplasm]. Isobutyrate transport via diffusion (extracellular to periplasm), encoded by WP_012048538.1.
- Octadecanoate (n-C18:0) [extracellular space] => Octadecanoate (n-C18:0) [periplasm]. Octadecanoate transport via facilitated irreversible diffusion (extracellular to periplasm), encoded by WP_012049977.1.
- Octadecenoate (n-C18:1) [extracellular space] => Octadecenoate (n-C18:1) [periplasm]. Octadecenoate (n-C18:1) transport via facilitated irreversible diffusion (extracellular to periplasm), encoded by WP_012049977.1.
- Oxalate [extracellular space] <=> Oxalate [periplasm]. Oxalate:Formate antiporter (extracellular to periplasm), encoded by WP_012048538.1.
- H+ [periplasm] + Salmochelin-S4-Fe-III [extracellular space] => H+ [cytosol] + Salmochelin-S4-Fe-III [periplasm]. Salmochelin S4 Fe III transport via ton system extracellular, encoded by (WP_011951326.1 and WP_011952971.1 and WP_011952972.1 and WP_012048656.1) or (WP_011951561.1 and WP_011952971.1 and WP_011952972.1 and WP_012048656.1) or (WP_011952529.1 and WP_011952971.1 and WP_011952972.1 and WP_012048656.1) or (WP_011952971.1 and WP_011952972.1 and WP_011953075.1 and WP_012048656.1) or (WP_011952971.1 and WP_011952972.1 and WP_012048656.1 and WP_012049765.1).
- Toluene [extracellular space] <=> Toluene [periplasm]. Toluene  outer membrane porin transport, encoded by WP_012048538.1.
- Tetradecanoate (n-C14:0) [extracellular space] => Tetradecanoate (n-C14:0) [periplasm]. Tetradecanoate transport via facilitated irreversible diffusion (extracellular to periplasm), encoded by WP_012049977.1.
- Tetradecenoate (n-C14:1) [extracellular space] => Tetradecenoate (n-C14:1) [periplasm]. Tetradecenoate transport via facilitated irreversible diffusion (extracellular to periplasm), encoded by WP_012049977.1.
- Vanillin [extracellular space] <=> Vanillin [periplasm]. Vanillin transport via diffusion  extracellular to periplasm, no gene assigned.
- Novobiocin [extracellular space] <=> Novobiocin [periplasm]. Novobiocin transport via diffusion (extracellular to periplasm), spontaneous (no gene).
- H+ [periplasm] + Novobiocin [periplasm] => H+ [cytosol] + Novobiocin [extracellular space]. Novobiocin transport via TolC system, encoded by WP_011951940.1 and WP_012050026.1 and WP_012050027.1.
- Rifampin [extracellular space] <=> Rifampin [periplasm]. Rifampin transport via diffusion (extracellular to periplasm), spontaneous (no gene).
- H+ [periplasm] + Rifampin [periplasm] => H+ [cytosol] + Rifampin [extracellular space]. Rifampin transport via TolC system, encoded by WP_011951940.1 and WP_012050026.1 and WP_012050027.1.